A KEGG organism pathway
Organism: Streptomyces finlayi (Prokaryotes > Bacteria > Actinomycetota > Streptomyces)
Derived from the reference map by orthology, which does not show that the pathway is active here.

Reaction sequence 1
1) beta-D-Glucose 6-phosphate => D-Glucono-1,5-lactone 6-phosphate. beta-D-Glucose 6-phosphate + NADP+ <=> D-Glucono-1,5-lactone 6-phosphate + NADPH + H+ (R02736, EC 1.1.1.363, 1.1.1.49). Catalysed by glucose-6-phosphate 1-dehydrogenase: F0344_28735. Alternatively: beta-D-Glucose 6-phosphate + NAD+ <=> D-Glucono-1,5-lactone 6-phosphate + NADH + H+ (R10907, EC 1.1.1.363). Catalysed by glucose-6-phosphate 1-dehydrogenase: F0344_28735.
2) D-Glucono-1,5-lactone 6-phosphate => 6-Phospho-D-gluconate. D-Glucono-1,5-lactone 6-phosphate + H2O <=> 6-Phospho-D-gluconate (R02035, EC 3.1.1.31). Catalysed by 6-phosphogluconolactonase: pgl (F0344_28725).
3) 6-Phospho-D-gluconate => D-Ribulose 5-phosphate. 6-Phospho-D-gluconate + NADP+ <=> D-Ribulose 5-phosphate + CO2 + NADPH + H+ (R01528, EC 1.1.1.44). Catalysed by 6-phosphogluconate dehydrogenase: gndA (F0344_02285), gnd (F0344_17815). Alternatively: 6-Phospho-D-gluconate + NAD+ <=> D-Ribulose 5-phosphate + CO2 + NADH + H+ (R10221, EC 1.1.1.343). Catalysed by 6-phosphogluconate dehydrogenase: gndA, gnd.
4) D-Ribulose 5-phosphate <=> D-Xylulose 5-phosphate (R01529, EC 5.1.3.1). Catalysed by ribulose-phosphate 3-epimerase: rpe (F0344_31225).
5) From the product of step 3: D-Ribulose 5-phosphate <=> D-Ribose 5-phosphate. D-Ribose 5-phosphate <=> D-Ribulose 5-phosphate (R01056, EC 5.3.1.6). Catalysed by ribose 5-phosphate isomerase B: F0344_24820.
6) D-Ribose 5-phosphate + D-Xylulose 5-phosphate <=> Sedoheptulose 7-phosphate + D-Glyceraldehyde 3-phosphate. Sedoheptulose 7-phosphate + D-Glyceraldehyde 3-phosphate <=> D-Ribose 5-phosphate + D-Xylulose 5-phosphate (R01641, EC 2.2.1.1). Catalysed by transketolase: F0344_02555, F0344_28745.
7) Sedoheptulose 7-phosphate + D-Glyceraldehyde 3-phosphate <=> D-Erythrose 4-phosphate + D-Fructose 6-phosphate (R08575, EC 2.2.1.2). Catalysed by transaldolase: tal (F0344_28740).
8) D-Erythrose 4-phosphate + D-Xylulose 5-phosphate <=> D-Fructose 6-phosphate + D-Glyceraldehyde 3-phosphate. D-Fructose 6-phosphate + D-Glyceraldehyde 3-phosphate <=> D-Erythrose 4-phosphate + D-Xylulose 5-phosphate (R01067, EC 2.2.1.1). Catalysed by transketolase: F0344_02555, F0344_28745.
9) D-Fructose 6-phosphate <=> alpha-D-Glucose 6-phosphate. alpha-D-Glucose 6-phosphate <=> D-Fructose 6-phosphate (R13199, EC 5.3.1.9). Catalysed by glucose-6-phosphate isomerase: F0344_28705.
10) alpha-D-Glucose 6-phosphate <=> beta-D-Glucose 6-phosphate (R02739, EC 5.3.1.9). Catalysed by glucose-6-phosphate isomerase: F0344_28705.

Reaction sequence 2 (genes listed for only part of it)
1) D-Ribulose 5-phosphate + Formaldehyde <=> D-arabino-Hex-3-ulose 6-phosphate. Reaction R05338. No gene is listed for this step.
2) D-arabino-Hex-3-ulose 6-phosphate <=> D-Fructose 6-phosphate. Reaction R05339. No gene is listed for this step.
3) D-Fructose 6-phosphate => D-Fructose 1,6-bisphosphate. ATP + D-Fructose 6-phosphate <=> ADP + D-Fructose 1,6-bisphosphate (R00756, EC 2.7.1.11). Catalysed by 6-phosphofructokinase 2: F0344_33420; ATP-dependent phosphofructokinase / diphosphate-dependent phosphofructokinase: F0344_09680, F0344_32150.
4) D-Fructose 1,6-bisphosphate <=> D-Glyceraldehyde 3-phosphate. D-Fructose 1,6-bisphosphate <=> Glycerone phosphate + D-Glyceraldehyde 3-phosphate (R01068, EC 4.1.2.13). Catalysed by fructose-bisphosphate aldolase, class II: F0344_02385, fbaA (F0344_18925).

Further reactions
- 2-Dehydro-3-deoxy-6-phospho-D-gluconate <=> D-Glyceraldehyde 3-phosphate + Pyruvate (R05605, EC 4.1.2.14). Catalysed by 2-dehydro-3-deoxyphosphogluconate aldolase / (4S)-4-hydroxy-2-oxoglutarate aldolase: eda (F0344_26900).
- D-Ribose 5-phosphate <=> 5-Phospho-alpha-D-ribose 1-diphosphate. ATP + D-Ribose 5-phosphate <=> AMP + 5-Phospho-alpha-D-ribose 1-diphosphate (R01049, EC 2.7.6.1). Catalysed by ribose-phosphate pyrophosphokinase: F0344_21745.
- 2-Dehydro-3-deoxy-D-gluconate => 2-Dehydro-3-deoxy-6-phospho-D-gluconate. ATP + 2-Dehydro-3-deoxy-D-gluconate <=> ADP + 2-Dehydro-3-deoxy-6-phospho-D-gluconate (R01541, EC 2.7.1.45). Catalysed by 2-dehydro-3-deoxygluconokinase: F0344_12210.
- D-Xylulose 5-phosphate => D-Glyceraldehyde 3-phosphate. D-Xylulose 5-phosphate + Orthophosphate <=> Acetyl phosphate + D-Glyceraldehyde 3-phosphate + H2O (R01621, EC 4.1.2.9). Catalysed by xylulose-5-phosphate/fructose-6-phosphate phosphoketolase: F0344_33525.
- D-Fructose 6-phosphate <=> D-Fructose 1,6-bisphosphate. Diphosphate + D-Fructose 6-phosphate <=> Orthophosphate + D-Fructose 1,6-bisphosphate (R00764, EC 2.7.1.90). Catalysed by ATP-dependent phosphofructokinase / diphosphate-dependent phosphofructokinase: F0344_09680, F0344_32150.
- D-Fructose 1,6-bisphosphate => D-Fructose 6-phosphate. D-Fructose 1,6-bisphosphate + H2O <=> D-Fructose 6-phosphate + Orthophosphate (R00762, EC 3.1.3.11). Catalysed by fructose-1,6-bisphosphatase II: glpX (F0344_11800).
- alpha-D-Glucose 6-phosphate <=> beta-D-Fructose 6-phosphate (R02740, EC 5.3.1.9). Catalysed by glucose-6-phosphate isomerase: F0344_28705.
- D-Gluconic acid => 6-Phospho-D-gluconate. ATP + D-Gluconic acid <=> ADP + 6-Phospho-D-gluconate (R01737, EC 2.7.1.12). Catalysed by gluconokinase: F0344_30025.
- D-Ribose <=> D-Ribose 5-phosphate. ATP + D-Ribose <=> ADP + D-Ribose 5-phosphate (R01051, EC 2.7.1.15). Catalysed by ribokinase: F0344_03385, rbsK (F0344_28240).
- alpha-D-Ribose 1-phosphate <=> D-Ribose 5-phosphate (R01057, EC 5.4.2.2). Catalysed by phosphoglucomutase: F0344_33445.
- 2-Deoxy-D-ribose 5-phosphate <=> D-Glyceraldehyde 3-phosphate. 2-Deoxy-D-ribose 5-phosphate <=> D-Glyceraldehyde 3-phosphate + Acetaldehyde (R01066, EC 4.1.2.4). Catalysed by deoxyribose-phosphate aldolase: deoC (F0344_12865).
- Deoxyribose <=> 2-Deoxy-D-ribose 5-phosphate. 2-Deoxy-D-ribose 5-phosphate + ADP <=> Deoxyribose + ATP (R02750, EC 2.7.1.15). Catalysed by ribokinase: F0344_03385, rbsK.

This pathway is Pentose phosphate pathway - Streptomyces finlayi.
KEGG pathway sfiy00030
Class: Metabolism > Carbohydrate metabolism

The pentose phosphate pathway is a process of glucose turnover that produces NADPH as reducing equivalents and pentoses as essential parts of nucleotides. There are two different phases in the pathway. One is irreversible oxidative phase in which glucose-6P is converted to ribulose-5P by oxidative decarboxylation, and NADPH is generated. The other is reversible non-oxidative phase in which phosphorylated sugars are interconverted to generate xylulose-5P, ribulose-5P, and ribose-5P. Phosphoribosyl pyrophosphate (PRPP) formed from ribose-5P is an activated compound used in the biosynthesis of histidine and purine/pyrimidine nucleotides. This pathway map also shows the Entner-Doudoroff pathway where 6-P-gluconate is dehydrated and then cleaved into pyruvate and glyceraldehyde-3P.

Modules complete in this genome
- Pentose phosphate pathway (Pentose phosphate cycle) (M00004)
- PRPP biosynthesis, ribose-5P => PRPP (M00005)
- Pentose phosphate pathway, oxidative phase, glucose-6P => ribulose-5P (M00006)
- Pentose phosphate pathway, non-oxidative phase, fructose-6P => ribose-5P (M00007)
